MapMan bin: Nutrient uptake > metal homeostasis > iron > regulation
Species: Chara braunii
Database: MapMan bin assignment (PLAZA 5.0)
Identifier: 25.4.2.1
Parent bin: Nutrient uptake > metal homeostasis > iron
Child terms with annotated genes: Nutrient uptake > metal homeostasis > iron > regulation > signal transduction factor (PRI1) (2)

Nutrient uptake > metal homeostasis > iron > regulation > signal transduction factor (PRI1) (2):
bHLH001, bHLH003
